# D-Amino acid metabolism - Eutrema salsugineum (saltwater cress)
KEGG pathway eus00470
Organism: Eutrema salsugineum (saltwater cress) (Eukaryotes > Plants > Eudicots > Mustard family)
Genes are placed on KEGG's reference pathway by orthology. The organism may not use every step.
Class: Metabolism > Metabolism of other amino acids

Reactions
* L-Serine <=> D-Serine (R00589, EC 5.1.1.18). Catalysed by serine racemase: EUTSA_v10028795mg.
* D-Cysteine => Pyruvate. D-Cysteine + H2O <=> Hydrogen sulfide + Ammonia + Pyruvate (R01874, EC 4.4.1.15). Catalysed by D-cysteine desulfhydrase: EUTSA_v10004274mg, EUTSA_v10011539mg.
* LL-2,6-Diaminoheptanedioate <=> meso-2,6-Diaminoheptanedioate (R02735, EC 5.1.1.7). Catalysed by diaminopimelate epimerase: EUTSA_v10010477mg, EUTSA_v10016845mg.
* meso-2,6-Diaminoheptanedioate => L-Lysine. meso-2,6-Diaminoheptanedioate <=> L-Lysine + CO2 (R00451, EC 4.1.1.20). Catalysed by diaminopimelate decarboxylase: EUTSA_v10013369mg.

Compounds on the reference map, across all species
Pyruvate; L-Glutamate; 2-Oxoglutarate; Oxaloacetate; Glycine; L-Alanine; L-Lysine; L-Aspartate; L-Arginine; L-Glutamine; L-Serine; L-Methionine; L-Ornithine; L-Phenylalanine; Acetaldehyde; L-Cysteine; D-Alanine; Putrescine; L-Histidine; L-Proline; Phenylpyruvate; L-Threonine; D-Glutamate; D-Aspartate; 5-Aminopentanoate; 2,5-Dioxopentanoate; D-Ornithine; N-Acetyl-L-glutamate; LL-2,6-Diaminoheptanedioate; meso-2,6-Diaminoheptanedioate; UDP-N-acetylmuramoyl-L-alanyl-D-glutamate; D-Lysine; D-Serine; D-Proline; D-Arginine; D-Cysteine; D-Glutamine; D-Threonine; D-Methionine; D-Alanyl-D-alanine; 5-Amino-2-oxopentanoic acid; Hydroxyproline; 4-Methylthio-2-oxobutanoic acid; Bacitracin; Cadaverine; D-Lombricine; 5-Oxo-D-proline; D-Phenylalanine; N-Phospho-D-lombricine; 6-Amino-2-oxohexanoate; 2-Amino-4-oxopentanoic acid; cis-4-Hydroxy-D-proline; 1-Pyrroline-2-carboxylate; 5-Guanidino-2-oxopentanoate; 5-D-Glutamyl-D-glutamyl-peptide; (2R,4S)-2,4-Diaminopentanoate; O-D-Alanyl-poly(ribitol phosphate); 1-Pyrroline-4-hydroxy-2-carboxylate; D-Alanyl-alanyl-poly(glycerolphosphate); (2R,5S)-2,5-Diaminohexanoate; N-Acetyl-D-phenylalanine; 2-Amino-5-oxohexanoate; Linatine; 2-Oxo-4-hydroxy-5-aminovalerate; Pyrrole-2-carboxylate; D-Histidine; Staphylopine; (2S)-2-Amino-4-{[(1R)-1-carboxy-2-(1H-imidazol-4-yl)ethyl]amino}butanoate; N-Acetyl-D-glutamate

Related pathways
* Glycolysis / Gluconeogenesis; Citrate cycle (TCA cycle); Alanine, aspartate and glutamate metabolism; Glycine, serine and threonine metabolism; Cysteine and methionine metabolism; Lysine biosynthesis; Lysine degradation; Arginine and proline metabolism; Histidine metabolism; Phenylalanine metabolism; Pyruvate metabolism
